Organism: Synechococcus lacustris str. Tous. Proteins placed by automatic annotation (unreviewed entries).

Sub-pathway: FMN from riboflavin (ATP route)
Step 1 of 1: riboflavin kinase (EC 2.7.1.26); FAD synthase (EC 2.7.7.2). Genes: C7K08_05395 (A0A2P7EFE3)
  riboflavin + ATP = FMN + ADP + H(+) [RHEA:14357]
  FMN + ATP + H(+) = FAD + diphosphate [RHEA:17237]

Pathway: FMN biosynthesis (cofactor biosynthesis) in Synechococcus lacustris str. Tous.
